A KEGG organism pathway
Organism: Micromonospora halotolerans (Prokaryotes > Bacteria > Actinomycetota > Micromonospora)
The steps and any description are KEGG's general ones. This genome's genes are matched to them by orthology.

Genes:
secY (RMN56_15350): preprotein translocase subunit SecY [K03076]
secE (RMN56_15165): preprotein translocase subunit SecE [K03073]
secG (RMN56_21660): preprotein translocase subunit SecG [K03075]
secD (RMN56_00575): protein translocase subunit SecD [K03072]
secF (RMN56_00570): protein translocase subunit SecF [K03074]
yajC (RMN56_00580): preprotein translocase subunit YajC [K03210]
yidC (RMN56_11705): membrane protein insertase YidC [K03217]
RMN56_16930: membrane protein insertase YidC [K03217]
secA2 (RMN56_31685): accessory Sec system translocase SecA2 [K03070; EC 7.4.2.8]
secA (RMN56_06530): preprotein translocase subunit SecA [K03070; EC 7.4.2.8]
ffh (RMN56_04505): signal recognition particle protein [K03106; EC 3.6.5.4]
ftsY (RMN56_04550): signal recognition particle-docking protein FtsY [K03110]
tatA (RMN56_31260): Sec-independent protein translocase subunit TatA [K03116]
RMN56_08355: preprotein translocase subunit TatB [K03117]
tatC (RMN56_31255): twin-arginine translocase subunit TatC [K03118]
lepB (RMN56_04450): signal peptidase I [K03100; EC 3.4.21.89]
lepB (RMN56_04455): signal peptidase I [K03100; EC 3.4.21.89]
lspA (RMN56_20990): signal peptidase II [K03101; EC 3.4.23.36]

Name of this pathway: Protein export - Micromonospora halotolerans
KEGG pathway mhaw03060
Class: Genetic Information Processing > Folding, sorting and degradation

The protein export is the active transport of proteins from the cytoplasm to the exterior of the cell, or to the periplasmic compartment in Gram-negative bacteria. The sec dependent pathway is the general protein export system that transports newly synthesized proteins into or across the cell membrane. The translocation channel is formed from a conserved trimeric membrane protein complex, called the Sec61/SecY complex. The twin-arginine translocation (Tat) pathway is another protein transport system that transports folded proteins in bacteria, archaea, and chloroplasts. Many Tat systems comprise three functionally different membrane proteins, TatA, TatB, and TatC, but TatA and TatE seem to have overlapping functions, with TatA having by far the more important role.
